Tetrahydrofolate biosynthesis in Chitinivorax tropicus

Class: Cofactor biosynthesis. Proteins placed by automatic annotation (unreviewed entries).

Sub-pathway: 2-amino-4-hydroxy-6-hydroxymethyl-7,8-dihydropteridine diphosphate from 7,8-dihydroneopterin triphosphate
Step 3 of 4: dihydroneopterin aldolase (EC 4.1.2.25); 7,8-dihydroneopterin epimerase (EC 5.1.99.8). Genes: HNQ59_002805 (A0A840MTA9)
  7,8-dihydroneopterin = 6-hydroxymethyl-7,8-dihydropterin + glycolaldehyde [RHEA:10540]
  7,8-dihydroneopterin = 7,8-dihydromonapterin [RHEA:45328]

Sub-pathway: 7,8-dihydrofolate from 2-amino-4-hydroxy-6-hydroxymethyl-7,8-dihydropteridine diphosphate and 4-aminobenzoate
Step 1 of 2: dihydropteroate synthase (EC 2.5.1.15). Genes: HNQ59_002512 (A0A840MJ37)
  (7,8-dihydropterin-6-yl)methyl diphosphate + 4-aminobenzoate = 7,8-dihydropteroate + diphosphate [RHEA:19949]
Step 2 of 2: tetrahydrofolate synthase (EC 6.3.2.17); dihydrofolate synthase (EC 6.3.2.12). Genes: HNQ59_002087 (A0A840MHW0)
  (6S)-5,6,7,8-tetrahydrofolyl-(gamma-L-Glu)(n) + L-glutamate + ATP = (6S)-5,6,7,8-tetrahydrofolyl-(gamma-L-Glu)(n+1) + ADP + phosphate + H(+) [RHEA:10580]
  7,8-dihydropteroate + L-glutamate + ATP = 7,8-dihydrofolate + ADP + phosphate + H(+) [RHEA:23584]
  (6R)-5,10-methylenetetrahydrofolyl-(gamma-L-Glu)(n) + L-glutamate + ATP = (6R)-5,10-methylenetetrahydrofolyl-(gamma-L-Glu)(n+1) + ADP + phosphate + H(+) [RHEA:51912]
  10-formyltetrahydrofolyl-(gamma-L-Glu)(n) + L-glutamate + ATP = 10-formyltetrahydrofolyl-(gamma-L-Glu)(n+1) + ADP + phosphate + H(+) [RHEA:51904]

Sub-pathway: 5,6,7,8-tetrahydrofolate from 7,8-dihydrofolate
Step 1 of 1: dihydrofolate reductase (EC 1.5.1.3). Genes: HNQ59_003140 (A0A840MST7)
  (6S)-5,6,7,8-tetrahydrofolate + NADP(+) = 7,8-dihydrofolate + NADPH + H(+) [RHEA:15009]

Not placed at a step:
Other members. Genes: HNQ59_001411 (A0A840MNP4)
